Hydrogen sulfide biosynthesis in Methyloversatilis universalis FAM5

Class: Sulfur metabolism. Proteins placed by automatic annotation (unreviewed entries).

Sub-pathway: sulfite from sulfate
Step 1 of 3: sulfate adenylyltransferase (EC 2.7.7.4). Genes: cysD (METUNv1_00688, F5R968), cysN (METUNv1_01035, F5R9W2)
  sulfate + ATP + H(+) = adenosine 5'-phosphosulfate + diphosphate [RHEA:18133]
Step 1 of 3: sulfate adenylyltransferase (EC 2.7.7.4); adenylyl-sulfate kinase (EC 2.7.1.25). Genes: cysN (METUNv1_00687, F5R967)
  sulfate + ATP + H(+) = adenosine 5'-phosphosulfate + diphosphate [RHEA:18133]
  adenosine 5'-phosphosulfate + ATP = 3'-phosphoadenylyl sulfate + ADP + H(+) [RHEA:24152]
